Ergosterol biosynthesis in Collybiopsis confluens

Class: Steroid metabolism. Proteins placed by automatic annotation (unreviewed entries).

Other members. Genes: D9757_000411 (A0A8H5I2C3)
